Protein biosynthesis > ribosome biogenesis > small ribosomal subunit (SSU) > SSU processome > pre-40S ribosomal subunit nuclear export > protein kinase (RIO2)
Gossypium hirsutum, MapMan bin assignment (PLAZA 5.0)

Identifier: 17.1.3.2.2.3
Parent bin: Protein biosynthesis > ribosome biogenesis > small ribosomal subunit (SSU) > SSU processome > pre-40S ribosomal subunit nuclear export

Genes assigned to this bin (2):
- Gohir.A08G013400
- Gohir.D08G023800
